Fatty acid biosynthesis - Chryseobacterium taihuense
KEGG pathway ctai00061
Organism: Chryseobacterium taihuense (Prokaryotes > Bacteria > Bacteroidota > Chryseobacterium)
Derived from the reference map by orthology, which does not show that the pathway is active here.
Only part of this genome's gene assignments is listed here.
Class: Metabolism > Lipid metabolism

[Fatty acid biosynthesis, elongation (module M00083, complete in this genome)]
1) Acetyl-[acyl-carrier protein] + Malonyl-[acyl-carrier protein] => Acetoacetyl-[acp]. Acetyl-[acyl-carrier protein] + Malonyl-[acyl-carrier protein] <=> Acetoacetyl-[acp] + CO2 + Acyl-carrier protein (R04355, EC 2.3.1.179, 2.3.1.41). Catalysed by 3-oxoacyl-[acyl-carrier-protein] synthase I: fabB (NCTC12078_01928); 3-oxoacyl-[acyl-carrier-protein] synthase II: fabF_2 (NCTC12078_01981), fabF_3 (NCTC12078_02003), fabF_4 (NCTC12078_02868).
2) Acetoacetyl-[acp] <=> (3R)-3-Hydroxybutanoyl-[acyl-carrier protein]. (3R)-3-Hydroxybutanoyl-[acyl-carrier protein] + NADP+ <=> Acetoacetyl-[acp] + NADPH + H+ (R04533, EC 1.1.1.100). Catalysed by 3-oxoacyl-[acyl-carrier protein] reductase: xecE (NCTC12078_00307), fabG_4 (NCTC12078_01929), fabG_5 (NCTC12078_02208).
3) (3R)-3-Hydroxybutanoyl-[acyl-carrier protein] <=> But-2-enoyl-[acyl-carrier protein]. (3R)-3-Hydroxybutanoyl-[acyl-carrier protein] <=> But-2-enoyl-[acyl-carrier protein] + H2O (R04428, EC 4.2.1.59). Catalysed by 3-hydroxyacyl-[acyl-carrier-protein] dehydratase: fabZ (NCTC12078_01893), NCTC12078_01976; UDP-3-O-[3-hydroxymyristoyl] N-acetylglucosamine deacetylase / 3-hydroxyacyl-[acyl-carrier-protein] dehydratase: lpxC (NCTC12078_01294).
4) But-2-enoyl-[acyl-carrier protein] <=> Butyryl-[acp]. Butyryl-[acp] + NAD+ <=> But-2-enoyl-[acyl-carrier protein] + NADH + H+ (R04429, EC 1.3.1.9). Catalysed by enoyl-[acyl-carrier protein] reductase I: fabI (NCTC12078_00363); enoyl-[acyl-carrier protein] reductase II: NCTC12078_03488. Alternatively: Butyryl-[acp] + NADP+ <=> But-2-enoyl-[acyl-carrier protein] + NADPH + H+ (R04430, EC 1.3.1.10). Catalysed by enoyl-[acyl-carrier protein] reductase I: fabI.
5) Butyryl-[acp] + Malonyl-[acyl-carrier protein] => 3-Oxohexanoyl-[acp]. Butyryl-[acp] + Malonyl-[acyl-carrier protein] <=> 3-Oxohexanoyl-[acp] + CO2 + Acyl-carrier protein (R04952, EC 2.3.1.179, 2.3.1.41). Catalysed by 3-oxoacyl-[acyl-carrier-protein] synthase I: fabB; 3-oxoacyl-[acyl-carrier-protein] synthase II: fabF_2, fabF_3, fabF_4.
6) 3-Oxohexanoyl-[acp] <=> (3R)-3-Hydroxyhexanoyl-[acyl-carrier protein]. (3R)-3-Hydroxyhexanoyl-[acyl-carrier protein] + NADP+ <=> 3-Oxohexanoyl-[acp] + NADPH + H+ (R04953, EC 1.1.1.100). Catalysed by 3-oxoacyl-[acyl-carrier protein] reductase: xecE, fabG_4, fabG_5.
7) (3R)-3-Hydroxyhexanoyl-[acyl-carrier protein] <=> trans-Hex-2-enoyl-[acp]. (3R)-3-Hydroxyhexanoyl-[acyl-carrier protein] <=> trans-Hex-2-enoyl-[acp] + H2O (R04954, EC 4.2.1.59). Catalysed by 3-hydroxyacyl-[acyl-carrier-protein] dehydratase: fabZ, NCTC12078_01976; UDP-3-O-[3-hydroxymyristoyl] N-acetylglucosamine deacetylase / 3-hydroxyacyl-[acyl-carrier-protein] dehydratase: lpxC.
8) trans-Hex-2-enoyl-[acp] <=> Hexanoyl-[acp]. Hexanoyl-[acp] + NAD+ <=> trans-Hex-2-enoyl-[acp] + NADH + H+ (R04955, EC 1.3.1.9). Catalysed by enoyl-[acyl-carrier protein] reductase I: fabI; enoyl-[acyl-carrier protein] reductase II: NCTC12078_03488. Alternatively: Hexanoyl-[acp] + NADP+ <=> trans-Hex-2-enoyl-[acp] + NADPH + H+ (R04956, EC 1.3.1.10). Catalysed by enoyl-[acyl-carrier protein] reductase I: fabI.
9) Hexanoyl-[acp] + Malonyl-[acyl-carrier protein] => 3-Oxooctanoyl-[acp]. Hexanoyl-[acp] + Malonyl-[acyl-carrier protein] <=> 3-Oxooctanoyl-[acp] + CO2 + Acyl-carrier protein (R04957, EC 2.3.1.179, 2.3.1.41). Catalysed by 3-oxoacyl-[acyl-carrier-protein] synthase I: fabB; 3-oxoacyl-[acyl-carrier-protein] synthase II: fabF_2, fabF_3, fabF_4.
10) 3-Oxooctanoyl-[acp] <=> (3R)-3-Hydroxyoctanoyl-[acyl-carrier protein]. (3R)-3-Hydroxyoctanoyl-[acyl-carrier protein] + NADP+ <=> 3-Oxooctanoyl-[acp] + NADPH + H+ (R04536, EC 1.1.1.100). Catalysed by 3-oxoacyl-[acyl-carrier protein] reductase: xecE, fabG_4, fabG_5.
11) (3R)-3-Hydroxyoctanoyl-[acyl-carrier protein] <=> trans-Oct-2-enoyl-[acp]. (3R)-3-Hydroxyoctanoyl-[acyl-carrier protein] <=> trans-Oct-2-enoyl-[acp] + H2O (R04537, EC 4.2.1.59). Catalysed by 3-hydroxyacyl-[acyl-carrier-protein] dehydratase: fabZ, NCTC12078_01976; UDP-3-O-[3-hydroxymyristoyl] N-acetylglucosamine deacetylase / 3-hydroxyacyl-[acyl-carrier-protein] dehydratase: lpxC.
12) trans-Oct-2-enoyl-[acp] <=> Octanoyl-[acp]. Octanoyl-[acp] + NAD+ <=> trans-Oct-2-enoyl-[acp] + NADH + H+ (R04958, EC 1.3.1.9). Catalysed by enoyl-[acyl-carrier protein] reductase I: fabI; enoyl-[acyl-carrier protein] reductase II: NCTC12078_03488. Alternatively: Octanoyl-[acp] + NADP+ <=> trans-Oct-2-enoyl-[acp] + NADPH + H+ (R04959, EC 1.3.1.10). Catalysed by enoyl-[acyl-carrier protein] reductase I: fabI.
13) Octanoyl-[acp] + Malonyl-[acyl-carrier protein] => 3-Oxodecanoyl-[acp]. Octanoyl-[acp] + Malonyl-[acyl-carrier protein] <=> 3-Oxodecanoyl-[acp] + CO2 + Acyl-carrier protein (R04960, EC 2.3.1.179, 2.3.1.41). Catalysed by 3-oxoacyl-[acyl-carrier-protein] synthase I: fabB; 3-oxoacyl-[acyl-carrier-protein] synthase II: fabF_2, fabF_3, fabF_4.
14) 3-Oxodecanoyl-[acp] <=> (3R)-3-Hydroxydecanoyl-[acyl-carrier protein]. (3R)-3-Hydroxydecanoyl-[acyl-carrier protein] + NADP+ <=> 3-Oxodecanoyl-[acp] + NADPH (R04534, EC 1.1.1.100). Catalysed by 3-oxoacyl-[acyl-carrier protein] reductase: xecE, fabG_4, fabG_5.
15) (3R)-3-Hydroxydecanoyl-[acyl-carrier protein] <=> trans-Dec-2-enoyl-[acp]. (3R)-3-Hydroxydecanoyl-[acyl-carrier protein] <=> trans-Dec-2-enoyl-[acp] + H2O (R04535, EC 4.2.1.59). Catalysed by 3-hydroxyacyl-[acyl-carrier-protein] dehydratase: fabZ, NCTC12078_01976; UDP-3-O-[3-hydroxymyristoyl] N-acetylglucosamine deacetylase / 3-hydroxyacyl-[acyl-carrier-protein] dehydratase: lpxC.
16) trans-Dec-2-enoyl-[acp] <=> Decanoyl-[acp]. Decanoyl-[acp] + NAD+ <=> trans-Dec-2-enoyl-[acp] + NADH + H+ (R04961, EC 1.3.1.9). Catalysed by enoyl-[acyl-carrier protein] reductase I: fabI; enoyl-[acyl-carrier protein] reductase II: NCTC12078_03488. Alternatively: Decanoyl-[acp] + NADP+ <=> trans-Dec-2-enoyl-[acp] + NADPH + H+ (R04962, EC 1.3.1.10). Catalysed by enoyl-[acyl-carrier protein] reductase I: fabI.
17) Decanoyl-[acp] + Malonyl-[acyl-carrier protein] => 3-Oxododecanoyl-[acp]. Decanoyl-[acp] + Malonyl-[acyl-carrier protein] <=> 3-Oxododecanoyl-[acp] + CO2 + Acyl-carrier protein (R04963, EC 2.3.1.179, 2.3.1.41). Catalysed by 3-oxoacyl-[acyl-carrier-protein] synthase I: fabB; 3-oxoacyl-[acyl-carrier-protein] synthase II: fabF_2, fabF_3, fabF_4.
18) 3-Oxododecanoyl-[acp] <=> (3R)-3-Hydroxydodecanoyl-[acyl-carrier protein]. (3R)-3-Hydroxydodecanoyl-[acyl-carrier protein] + NADP+ <=> 3-Oxododecanoyl-[acp] + NADPH + H+ (R04964, EC 1.1.1.100). Catalysed by 3-oxoacyl-[acyl-carrier protein] reductase: xecE, fabG_4, fabG_5.
19) (3R)-3-Hydroxydodecanoyl-[acyl-carrier protein] <=> trans-Dodec-2-enoyl-[acp]. (3R)-3-Hydroxydodecanoyl-[acyl-carrier protein] <=> trans-Dodec-2-enoyl-[acp] + H2O (R04965, EC 4.2.1.59). Catalysed by 3-hydroxyacyl-[acyl-carrier-protein] dehydratase: fabZ, NCTC12078_01976; UDP-3-O-[3-hydroxymyristoyl] N-acetylglucosamine deacetylase / 3-hydroxyacyl-[acyl-carrier-protein] dehydratase: lpxC.
20) trans-Dodec-2-enoyl-[acp] <=> Dodecanoyl-[acyl-carrier protein]. Dodecanoyl-[acyl-carrier protein] + NAD+ <=> trans-Dodec-2-enoyl-[acp] + NADH + H+ (R04724, EC 1.3.1.9). Catalysed by enoyl-[acyl-carrier protein] reductase I: fabI; enoyl-[acyl-carrier protein] reductase II: NCTC12078_03488. Alternatively: Dodecanoyl-[acyl-carrier protein] + NADP+ <=> trans-Dodec-2-enoyl-[acp] + NADPH + H+ (R04725, EC 1.3.1.10). Catalysed by enoyl-[acyl-carrier protein] reductase I: fabI.
21) Dodecanoyl-[acyl-carrier protein] + Malonyl-[acyl-carrier protein] => 3-Oxotetradecanoyl-[acp]. Dodecanoyl-[acyl-carrier protein] + Malonyl-[acyl-carrier protein] <=> 3-Oxotetradecanoyl-[acp] + CO2 + Acyl-carrier protein (R04726, EC 2.3.1.179, 2.3.1.41). Catalysed by 3-oxoacyl-[acyl-carrier-protein] synthase I: fabB; 3-oxoacyl-[acyl-carrier-protein] synthase II: fabF_2, fabF_3, fabF_4.
22) 3-Oxotetradecanoyl-[acp] <=> (3R)-3-Hydroxytetradecanoyl-[acyl-carrier protein]. (3R)-3-Hydroxytetradecanoyl-[acyl-carrier protein] + NADP+ <=> 3-Oxotetradecanoyl-[acp] + NADPH + H+ (R04566, EC 1.1.1.100). Catalysed by 3-oxoacyl-[acyl-carrier protein] reductase: xecE, fabG_4, fabG_5.
23) (3R)-3-Hydroxytetradecanoyl-[acyl-carrier protein] <=> trans-Tetradec-2-enoyl-[acp]. (3R)-3-Hydroxytetradecanoyl-[acyl-carrier protein] <=> trans-Tetradec-2-enoyl-[acp] + H2O (R04568, EC 4.2.1.59). Catalysed by 3-hydroxyacyl-[acyl-carrier-protein] dehydratase: fabZ, NCTC12078_01976; UDP-3-O-[3-hydroxymyristoyl] N-acetylglucosamine deacetylase / 3-hydroxyacyl-[acyl-carrier-protein] dehydratase: lpxC.
24) trans-Tetradec-2-enoyl-[acp] <=> Tetradecanoyl-[acp]. Tetradecanoyl-[acp] + NAD+ <=> trans-Tetradec-2-enoyl-[acp] + NADH + H+ (R04966, EC 1.3.1.9). Catalysed by enoyl-[acyl-carrier protein] reductase I: fabI; enoyl-[acyl-carrier protein] reductase II: NCTC12078_03488. Alternatively: Tetradecanoyl-[acp] + NADP+ <=> trans-Tetradec-2-enoyl-[acp] + NADPH + H+ (R04967, EC 1.3.1.10). Catalysed by enoyl-[acyl-carrier protein] reductase I: fabI.
25) Tetradecanoyl-[acp] + Malonyl-[acyl-carrier protein] => 3-Oxohexadecanoyl-[acp]. Tetradecanoyl-[acp] + Malonyl-[acyl-carrier protein] <=> 3-Oxohexadecanoyl-[acp] + CO2 + Acyl-carrier protein (R04968, EC 2.3.1.179, 2.3.1.41). Catalysed by 3-oxoacyl-[acyl-carrier-protein] synthase I: fabB; 3-oxoacyl-[acyl-carrier-protein] synthase II: fabF_2, fabF_3, fabF_4.
26) 3-Oxohexadecanoyl-[acp] <=> (3R)-3-Hydroxypalmitoyl-[acyl-carrier protein]. (3R)-3-Hydroxypalmitoyl-[acyl-carrier protein] + NADP+ <=> 3-Oxohexadecanoyl-[acp] + NADPH + H+ (R04543, EC 1.1.1.100). Catalysed by 3-oxoacyl-[acyl-carrier protein] reductase: xecE, fabG_4, fabG_5.
27) (3R)-3-Hydroxypalmitoyl-[acyl-carrier protein] <=> trans-Hexadec-2-enoyl-[acp]. (3R)-3-Hydroxypalmitoyl-[acyl-carrier protein] <=> trans-Hexadec-2-enoyl-[acp] + H2O (R04544, EC 4.2.1.59). Catalysed by 3-hydroxyacyl-[acyl-carrier-protein] dehydratase: fabZ, NCTC12078_01976; UDP-3-O-[3-hydroxymyristoyl] N-acetylglucosamine deacetylase / 3-hydroxyacyl-[acyl-carrier-protein] dehydratase: lpxC.
28) trans-Hexadec-2-enoyl-[acp] <=> Hexadecanoyl-[acp]. Hexadecanoyl-[acp] + NAD+ <=> trans-Hexadec-2-enoyl-[acp] + NADH + H+ (R04969, EC 1.3.1.9). Catalysed by enoyl-[acyl-carrier protein] reductase I: fabI; enoyl-[acyl-carrier protein] reductase II: NCTC12078_03488. Alternatively: Hexadecanoyl-[acp] + NADP+ <=> trans-Hexadec-2-enoyl-[acp] + NADPH + H+ (R04970, EC 1.3.1.10). Catalysed by enoyl-[acyl-carrier protein] reductase I: fabI.

[Fatty acid biosynthesis, initiation (module M00082, complete in this genome)]
1) Acetyl-CoA <=> Malonyl-CoA. ATP + Acetyl-CoA + HCO3- <=> ADP + Orthophosphate + Malonyl-CoA (R00742, EC 6.4.1.2). Catalysed by acetyl-CoA carboxylase, biotin carboxylase subunit: accC (NCTC12078_02780); acetyl-CoA carboxylase carboxyl transferase subunit alpha: accA (NCTC12078_02767); acetyl-CoA carboxylase carboxyl transferase subunit beta: accD (NCTC12078_02326); acetyl-CoA carboxylase biotin carboxyl carrier protein: accB (NCTC12078_02781).
2) Malonyl-CoA => Malonyl-[acyl-carrier protein]. Malonyl-CoA + Acyl-carrier protein <=> CoA + Malonyl-[acyl-carrier protein] (R01626, EC 2.3.1.39). Catalysed by [acyl-carrier-protein] S-malonyltransferase: fabD (NCTC12078_01860).
3) From the substrate of step 1: Acetyl-CoA => Acetyl-[acyl-carrier protein]. Reaction R01624.
4) Acetyl-[acyl-carrier protein] + Malonyl-[acyl-carrier protein] => Acetoacetyl-[acp]. Reaction R04355 (fabB, fabF_2, fabF_3, fabF_4), as in step 1 of module M00083.
  Alternative to steps 3-4: Acetyl-CoA + Malonyl-[acyl-carrier protein] => Acetoacetyl-[acp]. Acetyl-CoA + Malonyl-[acyl-carrier protein] <=> Acetoacetyl-[acp] + CoA + CO2 (R10707, EC 2.3.1.180). Catalysed by 3-oxoacyl-[acyl-carrier-protein] synthase III: fabH_1 (NCTC12078_00006), fabH_2 (NCTC12078_01159), fabH_3 (NCTC12078_01891).

[Further reactions]
  Hexadecanoic acid => Palmitoyl-CoA. ATP + Hexadecanoic acid + CoA <=> AMP + Palmitoyl-CoA + Diphosphate (R01280, EC 6.2.1.3). Catalysed by long-chain-fatty-acid---CoA ligase: NCTC12078_03442, NCTC12078_03502.
  Acyl-[acyl-carrier protein] + Malonyl-[acyl-carrier protein] => 3-Oxoacyl-[acyl-carrier protein]. Acyl-[acyl-carrier protein] + Malonyl-[acyl-carrier protein] <=> 3-Oxoacyl-[acyl-carrier protein] + CO2 + Acyl-carrier protein (R02768, EC 2.3.1.179, 2.3.1.41). Catalysed by 3-oxoacyl-[acyl-carrier-protein] synthase I: fabB; 3-oxoacyl-[acyl-carrier-protein] synthase II: fabF_2, fabF_3, fabF_4.
  3-Oxoacyl-[acyl-carrier protein] <=> (3R)-3-Hydroxyacyl-[acyl-carrier protein]. (3R)-3-Hydroxyacyl-[acyl-carrier protein] + NADP+ <=> 3-Oxoacyl-[acyl-carrier protein] + NADPH + H+ (R02767, EC 1.1.1.100). Catalysed by 3-oxoacyl-[acyl-carrier protein] reductase: xecE, fabG_4, fabG_5.
  (3R)-3-Hydroxyacyl-[acyl-carrier protein] <=> trans-2,3-Dehydroacyl-[acyl-carrier protein]. (3R)-3-Hydroxyacyl-[acyl-carrier protein] <=> trans-2,3-Dehydroacyl-[acyl-carrier protein] + H2O (R10208, EC 4.2.1.59). Catalysed by 3-hydroxyacyl-[acyl-carrier-protein] dehydratase: fabZ, NCTC12078_01976; UDP-3-O-[3-hydroxymyristoyl] N-acetylglucosamine deacetylase / 3-hydroxyacyl-[acyl-carrier-protein] dehydratase: lpxC.
  trans-2,3-Dehydroacyl-[acyl-carrier protein] <=> Acyl-[acyl-carrier protein]. Acyl-[acyl-carrier protein] + NAD+ <=> trans-2,3-Dehydroacyl-[acyl-carrier protein] + NADH + H+ (R01403, EC 1.3.1.9). Catalysed by enoyl-[acyl-carrier protein] reductase I: fabI; enoyl-[acyl-carrier protein] reductase II: NCTC12078_03488.
  trans-2,3-Dehydroacyl-[acyl-carrier protein] <=> Acyl-[acyl-carrier protein]. Acyl-[acyl-carrier protein] + NADP+ <=> trans-2,3-Dehydroacyl-[acyl-carrier protein] + NADPH + H+ (R01404, EC 1.3.1.10). Catalysed by enoyl-[acyl-carrier protein] reductase I: fabI.
  Hexadecanoyl-[acp] + Malonyl-[acyl-carrier protein] => 3-Oxostearoyl-[acp]. Hexadecanoyl-[acp] + Malonyl-[acyl-carrier protein] <=> 3-Oxostearoyl-[acp] + Acyl-carrier protein + CO2 (R07762, EC 2.3.1.179, 2.3.1.41). Catalysed by 3-oxoacyl-[acyl-carrier-protein] synthase I: fabB; 3-oxoacyl-[acyl-carrier-protein] synthase II: fabF_2, fabF_3, fabF_4.
  3-Oxostearoyl-[acp] <=> (3R)-3-Hydroxyoctadecanoyl-[acyl-carrier protein]. 3-Oxostearoyl-[acp] + NADPH + H+ <=> (3R)-3-Hydroxyoctadecanoyl-[acyl-carrier protein] + NADP+ (R07763, EC 1.1.1.100). Catalysed by 3-oxoacyl-[acyl-carrier protein] reductase: xecE, fabG_4, fabG_5.
  (3R)-3-Hydroxyoctadecanoyl-[acyl-carrier protein] <=> (2E)-Octadecenoyl-[acp]. (3R)-3-Hydroxyoctadecanoyl-[acyl-carrier protein] <=> (2E)-Octadecenoyl-[acp] + H2O (R07764, EC 2.3.1.-, 4.2.1.-). Catalysed by 3-hydroxyacyl-[acyl-carrier-protein] dehydratase: fabZ, NCTC12078_01976.
  (2E)-Octadecenoyl-[acp] <=> Octadecanoyl-[acyl-carrier protein]. (2E)-Octadecenoyl-[acp] + NADH + H+ <=> Octadecanoyl-[acyl-carrier protein] + NAD+ (R07765, EC 1.3.1.9). Catalysed by enoyl-[acyl-carrier protein] reductase I: fabI; enoyl-[acyl-carrier protein] reductase II: NCTC12078_03488.
  Octadecanoyl-[acyl-carrier protein] => Oleoyl-[acyl-carrier protein]. Octadecanoyl-[acyl-carrier protein] + 2 Reduced ferredoxin + Oxygen + 2 H+ <=> Oleoyl-[acyl-carrier protein] + 2 Oxidized ferredoxin + 2 H2O (R03370, EC 1.14.19.2). Catalysed by acyl-[acyl-carrier protein] desaturase: desA1 (NCTC12078_00373).
  Hexadecanoyl-[acp] => Hexadecenoyl-[acyl-carrier protein]. Hexadecanoyl-[acp] + 2 Reduced ferredoxin + Oxygen + 2 H+ <=> Hexadecenoyl-[acyl-carrier protein] + 2 Oxidized ferredoxin + 2 H2O (R08161, EC 1.14.19.2). Catalysed by acyl-[acyl-carrier protein] desaturase: desA1.
  Long-chain fatty acid => Long-chain acyl-CoA. ATP + Long-chain fatty acid + CoA <=> AMP + Diphosphate + Long-chain acyl-CoA (R00390, EC 6.2.1.3). Catalysed by long-chain-fatty-acid---CoA ligase: NCTC12078_03442, NCTC12078_03502.

[Modules complete in this genome]
  beta-Oxidation, acyl-CoA synthesis (M00086)
  Fatty acid biosynthesis, initiation (M00082)
  Fatty acid biosynthesis, elongation (M00083)
